Siroheme biosynthesis in Hyphomonas johnsonii MHS-2

Class: Porphyrin-containing compound metabolism. Proteins placed by automatic annotation (unreviewed entries).

Sub-pathway: sirohydrochlorin from precorrin-2
Step 1 of 1: precorrin-2 dehydrogenase (EC 1.3.1.76). Genes: HJO_13616 (A0A059FHH0)
  precorrin-2 + NAD(+) = sirohydrochlorin + NADH + 2 H(+) [RHEA:15613]
